AGORA2 Alcaligenes faecalis subsp faecalis NBRC 13111: Pyruvate metabolism
Organism: Alcaligenes faecalis subsp faecalis NBRC 13111
20 reactions and 38 genes.

- Aminoacetaldehyde + H2O + NAD+ ⇌ Glycine + 2 H+ + NADH in the cytosol. aldehyde dehydrogenase (aminoacetaldehyde, nad[c]) (EC 1.2.1.3), encoded by g.239717.CDS.1739 or g.239717.CDS.1044 or g.239717.CDS.81 or g.239717.CDS.3084 or g.239717.CDS.3537 or g.239717.CDS.3643 or g.239717.CDS.2258 or g.239717.CDS.1106 or g.239717.CDS.902 or g.239717.CDS.1722.
- CO2 + NADH + Succinyl-CoA → 2-Oxoglutarate + CoA + NAD+ in the cytosol. 2-Oxogluterate synthase (EC 1.2.4.2, 1.8.1.4, 2.3.1.61), encoded by g.239717.CDS.1554 or g.239717.CDS.1812 or g.239717.CDS.1437.
- D-Glyceraldehyde + H+ + NADH ⇌ Glycerol + NAD+ in the cytosol. alcohol dehydrogenase (glycerol) (EC 1.1.1.1), encoded by g.239717.CDS.2748 or g.239717.CDS.1111 or g.239717.CDS.3229 or g.239717.CDS.2619 or g.239717.CDS.2144.
- H2O + (S)-lactaldehyde + NAD+ → 2 H+ + L-lactate + NADH in the cytosol. Lactaldehyde Dehydrogenase (EC 1.2.1.22), encoded by g.239717.CDS.3368.
- 2 Ferricytochrome c + L-lactate → 2 Ferrocytochrome C + 2 H+ + Pyruvate in the cytosol. L-Lactate dehydrogenase, irreversible, encoded by g.239717.CDS.1151 or g.239717.CDS.1861 or g.239717.CDS.1438 or g.239717.CDS.2935.
- D-lactate + NAD+ ⇌ H+ + NADH + Pyruvate in the cytosol. D-Lactate Dehydrogenase (EC 1.1.1.28), encoded by g.239717.CDS.1028 or g.239717.CDS.1028.
- CoA + Pyruvate → Acetyl-CoA + Formate in the cytosol. pyruvate formate lyase (EC 2.3.1.54), no gene assigned.
- Acetyl-CoA + Carboxybiotin-carboxyl-carrier protein → Holocarboxylase (biotin covalent bound to Lys residue of apoC) + Malonyl-CoA in the cytosol. Acetyl-CoA:carbon-dioxide ligase (ADP-forming) (EC 6.4.1.2), encoded by g.239717.CDS.1275 and g.239717.CDS.1265.
- Acetyl-CoA + phosphate ⇌ Acetyl phosphate + CoA in the cytosol. phosphotransacetylase (EC 2.3.1.8), encoded by g.239717.CDS.3606.
- Acetate + ATP ⇌ Acetyl phosphate + ADP in the cytosol. acetate kinase (EC 2.7.2.1), encoded by g.239717.CDS.3004.
- Acetyl phosphate + H2O → Acetate + H+ + phosphate in the cytosol. acylphosphatase (2) (EC 3.6.1.7), encoded by g.239717.CDS.1305.
- L-lactate + Ubiquinone-8 → Pyruvate + Ubiquinol-8 in the cytosol. L-Lactate dehydrogenase (ubiquinone) (EC 1.1.2.3), encoded by g.239717.CDS.1151 or g.239717.CDS.1861 or g.239717.CDS.1438 or g.239717.CDS.2935.
- L-lactate + Menaquinone 8 → Menaquinol 8 + Pyruvate in the cytosol. L-Lactate dehydrogenase (menaquinone) (EC 1.1.2.3), encoded by g.239717.CDS.2935 or g.239717.CDS.1438 or g.239717.CDS.1861 or g.239717.CDS.1151.
- L-malate + NADP+ → CO2 + NADPH + Pyruvate in the cytosol. Malic Enzyme (NADP) (EC 1.1.1.40), encoded by g.239717.CDS.1029 or g.239717.CDS.1735 or g.239717.CDS.1152.
- Dihydroxyacetone phosphate → methylglyoxal + phosphate in the cytosol. Methylglyoxal Synthase (EC 4.2.3.3), encoded by g.239717.CDS.942.
- Reduced glutathione + methylglyoxal → (R)-S-lactoylglutathionate(1-) in the cytosol. Lactoylglutathione Lyase (EC 4.4.1.5), encoded by g.239717.CDS.1806 or g.239717.CDS.2942 or g.239717.CDS.1902.
- H2O + (R)-S-lactoylglutathionate(1-) → Reduced glutathione + H+ + D-lactate in the cytosol. Hydroxyacylglutathione Hydrolase (EC 3.1.2.6), encoded by g.239717.CDS.2562.
- 2 Ferricytochrome c + D-lactate → 2 Ferrocytochrome C + 2 H+ + Pyruvate in the cytosol. D-Lactate dehydrogenase irreversible (EC 1.1.2.4, 1.1.2.5), encoded by g.239717.CDS.1028.
- D-lactate + Ubiquinone-8 → Pyruvate + Ubiquinol-8 in the cytosol. D-lactate dehydrogenase (EC 1.1.2.4), encoded by g.239717.CDS.1028.
- CO2 + H2O + Phosphoenolpyruvate → H+ + Oxaloacetate + phosphate in the cytosol. phosphoenolpyruvate carboxylase (EC 4.1.1.31), encoded by g.239717.CDS.3079.